Folate biosynthesis in Succinispira mobilis DSM 6222
Subsystem of EMBL GEMs Succinispira mobilis DSM 6222, a genome-scale metabolic model of Succinispira mobilis DSM 6222. It holds 3 reactions and 1 gene.
The model file names no subsystems; reactions are grouped by the subsystem or pathway that their identifiers have in BiGG, VMH, KEGG or MetaCyc, so a group may be only a fragment of its pathway.

1. Dihydroneopterin aldolase (DHNPA_1)
   Dihydroneopterin → Glycolaldehyde + 2 Amino 4 hydroxy 6 hydroxymethyl 7 8 dihydropteridine  (cytosol)

2. Dihydropteroate synthase (DHPS)
   4-Aminobenzoate + 2 Amino 4 hydroxy 6 hydroxymethyl 7 8 dihydropteridine → Dihydropteroate + H2O  (cytosol)
   Genes: WP_083938769.1

3. PABB, EC 2.6.1.85
   Chorismate + Ammonium → 4-amino-4-deoxychorismate + H2O  (cytosol)